One subsystem of EMBL GEMs Aquimarina longa SW024, a genome-scale metabolic model of Aquimarina longa SW024: 3 reactions and 7 genes.
The model file names no subsystems; reactions are grouped by the subsystem or pathway that their identifiers have in BiGG, VMH, KEGG or MetaCyc, so a group may be only a fragment of its pathway.

- Myo-Inositol + NAD+ => H+ + NADH + 2-Inosose in the cytosol. Inositol 2-dehydrogenase (EC 1.1.1.18), encoded by WP_062058767.1 or WP_062059634.1.
- Acetoacetate + Succinyl-CoA => Acetoacetyl-CoA + Succinate in the cytosol. 3-oxoacid CoA-transferase (Succinyl-CoA: acetoacetate) (EC 2.8.3.5), encoded by WP_062057250.1 or WP_062057252.1 or (WP_062057250.1 and WP_062057252.1).
- Menaquinone 8 [cytosol] + Succinate [cytosol] + 2 H+ [periplasm] => Fumarate [cytosol] + 2 H+ [cytosol] + Menaquinol 8 [cytosol]. Fumarate reductase / succinate dehydrogenase (irreversible) (periplasmic, membrane potential dissipating), encoded by WP_062056940.1 and WP_062056942.1 and WP_062056944.1.

Subsystem: Central Metabolism